Organism: Candidatus Xenolissoclinum pacificiensis L6. Proteins placed by automatic annotation (unreviewed entries).

Sub-pathway: (R)-lactate from methylglyoxal
Step 2 of 2: hydroxyacylglutathione hydrolase (EC 3.1.2.6). Genes: gloB (P857_1095, W2V1B7)
  an S-(2-hydroxyacyl)glutathione + H2O = a 2-hydroxy carboxylate + glutathione + H(+) [RHEA:21864]

Pathway: methylglyoxal degradation (secondary metabolite metabolism) in Candidatus Xenolissoclinum pacificiensis L6.
